Pathway: beta-Lactam resistance - Vagococcus luciliae
KEGG pathway vlc01501
Organism: Vagococcus luciliae (Prokaryotes > Bacteria > Bacilli > Vagococcus)
Projected from a reference pathway through KEGG orthologs, so not all of it need apply to this organism.
Class: Human Diseases > Drug resistance: antimicrobial

The beta-lactam antibiotics are the most widely used group of antibiotics, which exert their effect by interfering with the structural crosslinking of peptidoglycans in bacterial cell walls. Over the past decades, a rapid increase in the number of beta-lactam-resistant clinical isolates is observed. Bacterial resistance to beta-lactam antibiotics can be achieved by any of the following strategies: producing inactivating enzymes called beta-lactamases, altering the beta-lactam targets of penicillin-binding proteins (PBPs), reducing transport of beta-lactams into the periplasmic space via changes in porins, and using the mechanisms for exclusion of beta-lactams by way of efflux pumps. Resistance may result from intrinsic properties of organisms, through gene mutations, and through plasmid- and transposon-specified genes.

Interactions and regulation (reference wiring, genes placed by orthology)
  G314FT_10660 [ampC] inhibits beta-Lactam antibiotics.
  beta-Lactam antibiotics inhibits ponA_1/ponA_2, mtgA, pbpF, penA and pbpX_1.
  beta-Lactam antibiotics indirectly activates dppE_1 group (dppE_1, dppE_2, oppB, dppC, oppD_2, oppF_2).

Genes
  G314FT_10660: hypothetical protein [K01467; EC 3.5.2.6]
  dppE_1 (G314FT_18910): Dipeptide-binding protein DppE [K15580]
  dppE_2 (G314FT_19770): Dipeptide-binding protein DppE [K15580]
  oppB (G314FT_18890): Oligopeptide transport system permease protein OppB [K15581]
  dppC (G314FT_18880): Dipeptide transport system permease protein DppC [K15582]
  oppD_2 (G314FT_18870): Oligopeptide transport ATP-binding protein OppD [K15583]
  oppF_2 (G314FT_18860): Oligopeptide transport ATP-binding protein OppF [K10823]
  ponA_1 (G314FT_02790): Penicillin-binding protein 1A/1B [K05366; EC 2.4.99.28, 3.4.16.4]
  ponA_2 (G314FT_19470): Penicillin-binding protein 1A [K05366; EC 2.4.99.28, 3.4.16.4]
  mtgA (G314FT_14470): Biosynthetic peptidoglycan transglycosylase [K03693]
  pbpF (G314FT_03610): Penicillin-binding protein 1F [K12555; EC 2.4.99.28, 3.4.16.4]
  penA (G314FT_17530): Penicillin-binding protein 2B [K00687]
  pbpX_1 (G314FT_00450): Penicillin-binding protein 2X [K12556]
